Prevotella sp oral taxon 473 str F0040 (ModelSEED/AGORA2_models), a genome-scale metabolic model of Alloprevotella sp. oral taxon 473: subsystems with one or two reactions
The model file names no subsystems; reactions are grouped by the subsystem or pathway that their identifiers have in BiGG, VMH, KEGG or MetaCyc, so a group may be only a fragment of its pathway.

Aminobenzoate degradation
1. 4-Nitrophenyl phosphate phosphohydrolase, EC 3.1.3.1, 3.1.3.2, 3.1.3.41
   4-nitrophenyl phosphate(2-) + H2O → H+ + phosphate + 4-Hydroxynitrobenzene, p-Nitrophenol  (cytoplasm)
   Genes: HMPREF9999_RS04625 or HMPREF9999_RS01970

Purine catabolism
1. 5aizc decarboxylase, EC 4.1.1.21
   5-amino-1-(5-phospho-D-ribosyl)imidazole-4-carboxylate + H+ → 5-amino-1-(5-phospho-D-ribosyl)imidazole + CO2  (cytoplasm)
   Genes: (HMPREF9999_RS02840 and unknown gene) or HMPREF9999_RS02840
2. Xanthine phosphoribosyltransferase, reversible, EC 2.4.2.22, 2.4.2.8
   Diphosphate + Xanthosine 5-phosphate ⇌ 5-Phospho-alpha-D-ribose 1-diphosphate + Xanthine  (cytoplasm)
   Genes: HMPREF9999_RS06245

Propanoate metabolism
1. Acetoacetyl Coenzyme A:Acetate Coa-Transferase, EC 6.2.1.16
   Acetoacetate + ATP + CoA → Acetoacetyl-CoA + AMP + Diphosphate  (cytoplasm)
   Genes: (HMPREF9999_RS07900 or HMPREF9999_RS04150) and unknown gene

Aminosugar metabolism
1. N-Acetylglucosamine 2-Epimerase, EC 5.1.3.8
   N-acetyl-D-glucosamine ⇌ N-acetyl-D-mannosamine  (cytoplasm)
   Genes: HMPREF9999_RS04560
2. UDP-N-acetylglucosamine 1-carboxyvinyltransferase (EC 2.5.1.7)
   Phosphoenolpyruvate + UDP-N-acetyl-alpha-D-glucosamine(2-) ⇌ phosphate + UDP-N-acetyl-3-O-(1-carboxyvinyl)-D-glucosamine  (cytoplasm)
   Genes: HMPREF9999_RS00935

Vitamin B12 metabolism
1. Adenosyl cobinamide kinase (GTP), EC 2.7.1.156
   Adenosyl cobinamide + GTP → Adenosyl cobinamide phosphate + GDP + H+  (cytoplasm)

Aminosugars metabolism
1. Hexosaminidase, EC 3.2.1.52
   N,N-diacetylchitobiose + H2O ⇌ 2 N-acetyl-D-glucosamine  (cytoplasm)
   Genes: HMPREF9999_RS09905 or HMPREF9999_RS00155 or HMPREF9999_RS09825 or HMPREF9999_RS03200 or HMPREF9999_RS08920 or HMPREF9999_RS01050 or HMPREF9999_RS00570
2. UDP-N-Acetylglucosamine 4-Epimerase, EC 5.1.3.7
   UDP-N-acetyl-alpha-D-glucosamine(2-) ⇌ UDP-N-acetyl-D-galactosamine(2-)  (cytoplasm)
   Genes: HMPREF9999_RS08205

Thiamine metabolism
1. 4-amino-5-hydroxymethyl-2-methylpyrimidine synthetase
   5-amino-1-(5-phospho-D-ribosyl)imidazole + H2O → 4-Amino-5-hydroxymethyl-2-methylpyrimidine + glycolaldehyde + 0.5 O2 + phosphate  (cytoplasm)
   Genes: HMPREF9999_RS05605
2. Thiamin Pyrophosphokinase (Ec 2.7.6.2)
   ATP + Thiamin → AMP + H+ + Thiamine diphosphate  (cytoplasm)
   Genes: HMPREF9999_RS05050

Ubiquinone and other terpenoid-quinone biosynthesis
1. S-adenosylmethione:2-demthylmenaquinone methyltransferase (menaquinone 7), reversed, EC 2.1.1.163
   S-Adenosyl-L-homocysteine + H+ + Menaquinone 7 → 2-Demethylmenaquinone 7 + S-Adenosyl-L-methionine  (cytoplasm)
2. 2-succinyl-5-enolpyruvyl-6-hydroxy-3-cyclohexene-1-carboxylic-acid synthase, EC 2.2.1.9
   2-Oxoglutarate + H+ + Isochorismate → 2-Succinyl-5-enolpyruvyl-6-hydroxy-3-cyclohexene-1-carboxylate + CO2  (cytoplasm)
   Genes: HMPREF9999_RS06145

Phenylalanine, tyrosine and tryptophan biosynthesis
1. anthranilate synthase 2, EC 4.1.3.27
   chorismate + Ammonium → anthranilate + H2O + H+ + Pyruvate  (cytoplasm)
   Genes: unknown gene and HMPREF9999_RS05795

Respiration
1. ATP synthase (four protons for one ATP), periplasmatic
   ADP [cytoplasm] + 4 H+ [periplasm] + phosphate [cytoplasm] → ATP [cytoplasm] + H2O [cytoplasm] + 3 H+ [cytoplasm]
2. NADH dehydrogenase (ubiquinone-8 & 3.5 protons), periplasmatic
   4.5 H+ [cytoplasm] + NADH [cytoplasm] + Ubiquinone-8 [cytoplasm] → 3.5 H+ [periplasm] + NAD+ [cytoplasm] + Ubiquinol-8 [cytoplasm]

Butanoate metabolism
1. Butyrate kinase, reversible, EC 2.7.2.7
   ATP + Butyrate ⇌ ADP + Butanoyl phosphate  (cytoplasm)
   Genes: HMPREF9999_RS03050

Vitamins and Cofactor Biosynthesis
1. precorrin-4 C11-methyltransferase, EC 2.1.1.133
   S-Adenosyl-L-methionine + cobalt-precorrin 4 → S-Adenosyl-L-homocysteine + cobalt-precorrin 5 + H+  (cytoplasm)
   Genes: HMPREF9999_RS01230
2. 1,4-dihydroxy-2-naphthoyl-CoA synthase
   H+ + O-Succinylbenzoyl-CoA → 1,4-Dihydroxy-2-naphthoyl-CoA + H2O  (cytoplasm)
   Genes: HMPREF9999_RS06140

Purine metabolism
1. Deoxyadenosine Kinase, EC 2.7.1.145, 2.7.1.74, 2.7.1.76
   ATP + 2-deoxyadenosine → ADP + dAMP(2-) + H+  (cytoplasm)
   Genes: (HMPREF9999_RS08070 or HMPREF9999_RS08075) and (HMPREF9999_RS08070 or HMPREF9999_RS08075)
2. Nucleoside-Diphosphate Kinase (ATP:IDP), EC 2.7.4.6
   ATP + IDP(3-) ⇌ ADP + ITP(3-)  (cytoplasm)
   Genes: HMPREF9999_RS01965

Pyrimidine metabolism
1. DCMP Deaminase, EC 3.5.4.12
   dCMP + H2O + H+ ⇌ dUMP + Ammonium  (cytoplasm)
   Genes: HMPREF9999_RS07025
2. uridine kinase (ITP:Uridine), EC 2.7.1.48
   ITP(3-) + Uridine → H+ + IDP(3-) + UMP  (cytoplasm)
   Genes: HMPREF9999_RS02190 or HMPREF9999_RS02890

Coenzymes and prosthetic groups
1. 1,4-dihydroxy-2-naphthoate polyprenyltransferase, EC 2.5.1.74
   2-Demethylmenaquinone 7 + CO2 + NADH + Diphosphate → 1,4-Dihydroxy-2-naphthoate + all-trans-Heptaprenyl diphosphate + NAD+  (cytoplasm)

Folate biosynthesis
1. dihydroneopterin aldolase, EC 4.1.2.25
   Dihydroneopterin → 2-Amino-4-hydroxy-6-hydroxymethyl-7,8-dihydropteridine + glycolaldehyde  (cytoplasm)
   Genes: HMPREF9999_RS05500
2. dihydropteroate synthase, EC 2.5.1.15
   2-Amino-4-hydroxy-6-hydroxymethyl-7,8-dihydropteridine + 4-Aminobenzoate → Dihydropteroate + H2O  (cytoplasm)
   Genes: HMPREF9999_RS04950

Riboflavin metabolism
1. GTP cyclohydrolase II, EC 3.5.4.25
   GTP + 3 H2O → 2,5-Diamino-6-hydroxy-4-(5-phosphoribosylamino)-pyrimidine + Formate + 2 H+ + Diphosphate  (cytoplasm)
   Genes: HMPREF9999_RS01475
2. diaminohydroxyphosphoribosylaminopyrimidine deaminase, EC 3.5.4.26
   2,5-Diamino-6-hydroxy-4-(5-phosphoribosylamino)-pyrimidine + H2O + H+ → 5-Amino-6-(5-phosphoribosylamino)uracil + Ammonium  (cytoplasm)
   Genes: HMPREF9999_RS00360 and HMPREF9999_RS00360

Fatty acid activation
1. Fatty-Acid- Coenzyme A Ligase (Hexadecenoate)
   ATP + CoA + Hexadecenoate (n-C16:1) ⇌ AMP + Hexadecenoyl-CoA (n-C16:1CoA) + Diphosphate  (cytoplasm)
   Genes: HMPREF9999_RS04150 or HMPREF9999_RS07900

Fructose and mannose metabolism
1. D-Fructose 1-Phosphate D-Glyceraldehyde-3-Phosphate-Lyase, EC 4.1.2.13
   D-Fructose 1-phosphate ⇌ Dihydroxyacetone phosphate + D-Glyceraldehyde  (cytoplasm)
   Genes: HMPREF9999_RS06310
2. Alpha-galactosidase (EC 3.2.1.22)
   H2O + mannotriose (beta-1,4) ⇌ D-Galactose + Melibiose  (cytoplasm)
   Genes: HMPREF9999_RS10200

Porphyrin and chlorophyll metabolism
1. Ferroxidase, EC 1.16.3.1
   4 Fe2+ + 4 H+ + O2 → 4 Fe3+ + 2 H2O  (cytoplasm)
   Genes: HMPREF9999_RS02395
2. precorrin-4 C11-methyltransferase, EC 2.1.1.133
   S-Adenosyl-L-methionine + Precorrin 4 → S-Adenosyl-L-homocysteine + H+ + Precorrin 5  (cytoplasm)
   Genes: HMPREF9999_RS01230

Cholesterol metabolism
1. Farnesyltranstransferase, EC 2.5.1.29
   Farnesyl diphosphate + Isopentenyl diphosphate → 2-trans,6-trans,10-trans-geranylgeranyl diphosphate(3-) + Diphosphate  (cytoplasm)
   Genes: HMPREF9999_RS05485

N-Glycan biosynthesis
1. Farnesyltranstransferase (Trans, Trans, Cis-Geranylgeranyl Diphosphate-Generating), EC 2.5.1.-
   Farnesyl diphosphate + Isopentenyl diphosphate → Diphosphate + trans,trans,cis-Geranylgeranyl diphosphate  (cytoplasm)
   Genes: HMPREF9999_RS03115 or HMPREF9999_RS03295

Teichoic acid biosynthesis
1. glycerol-3-phosphate cytidylyltransferase, EC 2.7.7.39
   CTP + Glycerol 3-phosphate + H+ → CDPglycerol + Diphosphate  (cytoplasm)
   Genes: HMPREF9999_RS00965
2. trans-hexaprenyltranstransferase, EC 2.5.1.30
   all-trans-Hexaprenyl diphosphate + Isopentenyl diphosphate → all-trans-Heptaprenyl diphosphate + Diphosphate  (cytoplasm)

Peptidoglycan biosynthesis
1. glutamine synthetase (uaagmda), EC 6.3.1.2
   ATP + Ammonium + Undecaprenyl-diphospho-N-acetylmuramoyl-(N-acetylglucosamine)-L-ala-D-glu-meso-2,6-diaminopimeloyl-D-ala-D-ala → ADP + H+ + phosphate + Undecaprenyl-diphospho-N-acetylmuramoyl-(N-acetylglucosamine)-L-alanyl-D-glutaminyl-meso-2,6-diaminopimeloyl-D-alanyl-D-alanine  (cytoplasm)
   Genes: HMPREF9999_RS05085

Transport, extracellular
1. Hydrolysis of Glycylleucine, EC 3.4.11.2
   Glycylleucine + H2O ⇌ Glycine + L-leucine  (cytoplasm)
   Genes: HMPREF9999_RS06695 or HMPREF9999_RS08390 or HMPREF9999_RS05310 or HMPREF9999_RS06495
2. Hydrolysis of Prolylglycine, EC 3.4.13.18
   Glycylproline + H2O ⇌ Glycine + L-proline  (cytoplasm)
   Genes: HMPREF9999_RS06695 or HMPREF9999_RS08390 or HMPREF9999_RS05310 or HMPREF9999_RS06495

Methylglyoxal Metabolism
1. Hydroxyacylglutathione Hydrolase, EC 3.1.2.6
   H2O + (R)-S-lactoylglutathionate(1-) → Reduced glutathione + H+ + D-lactate  (cytoplasm)
   Genes: HMPREF9999_RS07480

Alternate Carbon and Nitrogen source, Dipeptide Metabolism
1. Hydrolysis of Glycylphenylalanine, EC 3.4.11.2
   Glycylphenylalanine + H2O ⇌ Glycine + L-phenylalanine  (cytoplasm)
   Genes: HMPREF9999_RS08390 or HMPREF9999_RS06695 or HMPREF9999_RS05310 or HMPREF9999_RS06495

Glutathione metabolism
1. Glutathione Peroxidase, EC 1.11.1.9
   2 Reduced glutathione + Hydrogen peroxide → Oxidized glutathione + 2 H2O  (cytoplasm)
   Genes: HMPREF9999_RS09450
2. glutathione disulfide reductase, EC 1.8.1.7
   2 Reduced glutathione + NADP+ ⇌ Oxidized glutathione + H+ + NADPH  (cytoplasm)

Nitrogen metabolism
1. Carboxylic Acid Dissociation, EC 4.2.1.1
   CO2 + H2O ⇌ H+ + Bicarbonate  (cytoplasm)

Lysine metabolism
1. L-2-Amino-6-oxopimelate conversion to 2,3,4,5-Tetrahydrodipicolinate (spontaneous)
   L-2-Amino-6-oxopimelate → H2O + H+ + 2,3,4,5-Tetrahydrodipicolinate  (cytoplasm)

Starch and sucrose metabolism
1. Alpha-Glucosidase, EC 3.2.1.20
   H2O + Maltose → 2 D-glucose  (cytoplasm)
   Genes: HMPREF9999_RS08625

Inositol phosphate metabolism
1. Myo-inositol-1-phosphate isomerase, EC 5.5.1.4
   1D-myo-inositol 1-phosphate(2-) ⇌ D-Glucose 6-phosphate  (cytoplasm)
   Genes: HMPREF9999_RS02065

Nucleotides and nucleic acids
1. NAD kinase (dTTP), EC 2.7.1.23
   dTTP + NAD+ → dTDP + H+ + NADP+  (cytoplasm)
   Genes: HMPREF9999_RS06440

Nicotinate and nicotinamide metabolism
1. NAPRTase, EC 2.4.2.11
   H+ + Nicotinate + 5-Phospho-alpha-D-ribose 1-diphosphate → Nicotinate D-ribonucleotide + Diphosphate  (cytoplasm)
   Genes: HMPREF9999_RS04550

Histidine metabolism
1. Nforglu[c] amidohydrolase, EC 3.5.1.68
   H2O + N-Formyl-L-glutamate ⇌ Formate + L-glutamate  (cytoplasm)
   Genes: HMPREF9999_RS00650
2. Phosphoribosylpyrophosphate Synthetase, EC 2.7.6.1
   ATP + alpha-D-Ribose 5-phosphate ⇌ AMP + H+ + 5-Phospho-alpha-D-ribose 1-diphosphate  (cytoplasm)
   Genes: HMPREF9999_RS06065

Vitamin B2 metabolism
1. 5-Nucleotidase (dTMP), EC 3.1.3.35, 3.1.3.5, 3.1.3.89
   H2O + NMN → phosphate + N-Ribosylnicotinamide  (cytoplasm)
   Genes: HMPREF9999_RS06515

Nitrate Reduction Pathway
1. Cytochrome c nitrite reductase, EC 1.7.2.2
   6 Ferricytochrome c + 2 H2O + Ammonium ⇌ 6 Ferrocytochrome C + 8 H+ + Nitrite  (cytoplasm)
   Genes: HMPREF9999_RS01875

Valine, leucine and isoleucine degradation
1. 2-oxoisovalerate dehydrogenase (acylating; 4-methyl-2-oxopentaoate), EC 1.2.1.25
   4-methyl-2-oxopentanoate + CoA + NAD+ ⇌ CO2 + Isovaleryl-CoA + NADH  (cytoplasm)
2. 2-oxoisovalerate dehydrogenase (acylating; 3-methyl-2-oxopentanoate), EC 1.2.1.25
   3-methyl-2-oxopentanoate + CoA + NAD+ → 2-methylbutanoyl-CoA(4-) + CO2 + NADH  (cytoplasm)

Pyrimidine synthesis
1. Orotidine-5-phosphate pyrophosphate phosphoribosyltransferase, EC 2.4.2.10
   Orotate + 5-Phospho-alpha-D-ribose 1-diphosphate → Orotidine 5-phosphate + Diphosphate  (cytoplasm)
   Genes: HMPREF9999_RS09565

Vitamin B6 metabolism
1. pyridoxine 5-phosphate synthase, EC 2.6.99.2
   3-Amino-2-oxopropyl phosphate + 1-deoxy-D-xylulose 5-phosphate → 2 H2O + H+ + Pyridoxine 5-phosphate + phosphate  (cytoplasm)
   Genes: HMPREF9999_RS06435
2. NAD-dependent threonine 4-phosphate dehydrogenase, EC 1.1.1.262
   NAD+ + O-Phospho-4-hydroxy-L-threonine ⇌ 2-Amino-3-oxo-4-phosphonooxybutyrate + H+ + NADH  (cytoplasm)
   Genes: HMPREF9999_RS00620

Cell wall biosynthesis
1. Peptidoglycan subunit synthesis
   Peptidoglycan polymer (n-1 subunits) + H+ + Undecaprenyl-diphospho-N-acetylmuramoyl-(N-acetylglucosamine)-L-ala-D-glu-meso-2,6-diaminopimeloyl-D-ala-D-ala → Peptidoglycan polymer (n subunits) + CO2 + Undecaprenyl diphosphate  (cytoplasm)
   Genes: HMPREF9999_RS08030

Amino Acid Metabolism
1. Pyridoxine biosynthesis glutamine amidotransferase, EC 2.4.2.-
   Glyceraldehyde 3-phosphate + L-glutamine + D-ribulose 5-phosphate(2-) → L-glutamate + 3 H2O + H+ + phosphate + Pyridoxal 5-phosphate  (cytoplasm)

Central Metabolism
1. Pyruvate,phosphate dikinase., EC 2.7.9.1
   ATP + phosphate + Pyruvate → AMP + H+ + Phosphoenolpyruvate + Diphosphate  (cytoplasm)
   Genes: HMPREF9999_RS05040

CoA Biosynthesis
1. Phosphopantothenate-Cysteine Ligase, EC 6.3.2.-, 6.3.2.5
   D-4-Phosphopantothenate + ATP + L-cysteine → N-((R)-4-Phosphopantothenoyl)-L-cysteine + AMP + H+ + Diphosphate  (cytoplasm)
   Genes: HMPREF9999_RS09495

Heme synthesis
1. protoporphyrin hydrolase, EC 1.3.3.4
   3 O2 + 2 Protoporphyrinogen IX → 6 H2O + 2 Protoporphyrin  (cytoplasm)
   Genes: HMPREF9999_RS00235

Purine synthesis
1. phosphoribosylglycinamide synthetase, EC 6.3.4.13
   ATP + Glycine + 5-Phospho-beta-D-ribosylamine → ADP + N1-(5-Phospho-D-ribosyl)glycinamide + H+ + phosphate  (cytoplasm)
   Genes: HMPREF9999_RS08815

COA SYNTHESIS
1. Phosphopantetheine Adenylyltransferase (Ec 2.7.7.3)
   ATP + H+ + Pantetheine 4-phosphate → Dephospho-CoA + Diphosphate  (cytoplasm)
   Genes: HMPREF9999_RS03480
2. (R)-4-Phosphopantothenate:L-Cysteine Ligase Ec:6.3.2.5
   D-4-Phosphopantothenate + CTP + L-cysteine → N-((R)-4-Phosphopantothenoyl)-L-cysteine + CMP + H+ + Diphosphate  (cytoplasm)
   Genes: HMPREF9999_RS09495

ROS Detoxification
1. Superoxide Dismutase, EC 1.15.1.1
   2 H+ + 2 superoxide → Hydrogen peroxide + O2  (cytoplasm)
   Genes: HMPREF9999_RS06510

Plant polysaccharide degradation
1. a-galactosidase (stachyose), EC 3.2.1.22
   H2O + Stachyose ⇌ D-Galactose + Raffinose  (cytoplasm)
   Genes: HMPREF9999_RS10200

Cofactor and Prosthetic Group Metabolism
1. hydrogen peroxide reductase (thioredoxin), EC 1.11.1.7
   Hydrogen peroxide + Reduced thioredoxin → 2 H2O + Oxidized thioredoxin  (cytoplasm)
   Genes: HMPREF9999_RS01270 or HMPREF9999_RS06320

Sulfur metabolism
1. Thioredoxin reductase (EC 1.8.1.9)
   H+ + NADPH + Oxidized thioredoxin ⇌ NADP+ + Reduced thioredoxin  (cytoplasm)
   Genes: HMPREF9999_RS07190

Tryptophan metabolism
1. (1S,2R)-1-C-(indol-3-yl)glycerol 3-phosphate, EC 4.2.1.20
   C-(3-Indolyl)-glycerol 3-phosphate ⇌ Glyceraldehyde 3-phosphate + Indole  (cytoplasm)
   Genes: HMPREF9999_RS05800 and unknown gene